Organism: Paracidovorax cattleyae. Proteins placed by automatic annotation (unreviewed entries).

Sub-pathway: NAD(+) from deamido-NAD(+) (L-Gln route)
Step 1 of 1: NAD(+) synthase (glutamine-hydrolyzing) (EC 6.3.5.1). Genes: nadE (SAMN04489708_103110, A0A1H0M4K9), nadE (SAMN04489708_1194, A0A1H0UAN3)
  deamido-NAD(+) + L-glutamine + ATP + H2O = L-glutamate + AMP + diphosphate + NAD(+) + H(+) [RHEA:24384]

Sub-pathway: iminoaspartate from L-aspartate (oxidase route)
Step 1 of 1: L-aspartate oxidase (EC 1.4.3.16). Genes: SAMN04489708_11421 (A0A1H0T5F1)
  L-aspartate + O2 = iminosuccinate + H2O2 [RHEA:25876]

Sub-pathway: nicotinate D-ribonucleotide from nicotinate
Step 1 of 1: nicotinate phosphoribosyltransferase (EC 6.3.4.21). Genes: pncB (SAMN04489708_1195, A0A1H0UBY7), pncB (SAMN04489708_12241, A0A1H0UX99)
  5-phospho-alpha-D-ribose 1-diphosphate + nicotinate + ATP + H2O = nicotinate beta-D-ribonucleotide + ADP + phosphate + diphosphate [RHEA:36163]

Sub-pathway: quinolinate from L-kynurenine
Step 2 of 3: kynureninase (EC 3.7.1.3). Genes: kynU (SAMN04489708_101246, A0A1H0KJC0)
  3-hydroxy-L-kynurenine + H2O = 3-hydroxyanthranilate + L-alanine + H(+) [RHEA:25143]
  L-kynurenine + H2O = anthranilate + L-alanine + H(+) [RHEA:16813]

Sub-pathway: quinolinate from iminoaspartate
Step 1 of 1: quinolinate synthase (EC 2.5.1.72). Genes: SAMN04489708_11431 (A0A1H0T5M4)
  iminosuccinate + dihydroxyacetone phosphate = quinolinate + phosphate + 2 H2O + H(+) [RHEA:25888]

Sub-pathway: nicotinate D-ribonucleotide from quinolinate
Step 1 of 1: nicotinate-nucleotide diphosphorylase (carboxylating) (EC 2.4.2.19). Genes: SAMN04489708_11432 (A0A1H0T5E7)
  nicotinate beta-D-ribonucleotide + CO2 + diphosphate = quinolinate + 5-phospho-alpha-D-ribose 1-diphosphate + 2 H(+) [RHEA:12733]

Pathway: NAD(+) biosynthesis (cofactor biosynthesis) in Paracidovorax cattleyae.
